Nucleotide excision repair - Sinorhizobium americanum
KEGG pathway same03420
Organism: Sinorhizobium americanum (Prokaryotes > Bacteria > Alphaproteobacteria > Sinorhizobium)
The steps and any description are KEGG's general ones. This genome's genes are matched to them by orthology.
Class: Genetic Information Processing > Replication and repair

Genes
* mfd (SAMCFNEI73_Ch1746): transcription-repair coupling factor [K03723; EC 5.6.2.4]
* uvrA (SAMCFNEI73_Ch1946): excinuclease ABC subunit [K03701]
* uvrB (SAMCFNEI73_Ch2131): excinuclease ABC subunit [K03702]
* uvrC (SAMCFNEI73_Ch1232): excinuclease ABC subunit [K03703]
